Organism: Heterodermia speciosa. Proteins placed by automatic annotation (unreviewed entries).

Sub-pathway: (R)-lactate from methylglyoxal
Step 1 of 2: lactoylglutathione lyase (EC 4.4.1.5). Genes: GLO1 (HETSPECPRED_007145, A0A8H3EI10)
  (R)-S-lactoylglutathione = methylglyoxal + glutathione [RHEA:19069]
Step 2 of 2: hydroxyacylglutathione hydrolase (EC 3.1.2.6). Genes: GLO2 (HETSPECPRED_003351, A0A8H3ECN9)
  an S-(2-hydroxyacyl)glutathione + H2O = a 2-hydroxy carboxylate + glutathione + H(+) [RHEA:21864]

Pathway: methylglyoxal degradation (secondary metabolite metabolism) in Heterodermia speciosa.
